Organism: Pectinatus cerevisiiphilus. Proteins placed by automatic annotation (unreviewed entries).

Sub-pathway: iminoaspartate from L-aspartate (oxidase route)
Step 1 of 1: L-aspartate oxidase (EC 1.4.3.16). Genes: EDC37_1194 (A0A4R3K2Z1)
  L-aspartate + O2 = iminosuccinate + H2O2 [RHEA:25876]

Sub-pathway: nicotinate D-ribonucleotide from nicotinate
Step 1 of 1: nicotinate phosphoribosyltransferase (EC 6.3.4.21); nicotinate-nucleotide diphosphorylase (carboxylating) (EC 2.4.2.19). Genes: EDC37_102129 (A0A4R3KDZ4)
  5-phospho-alpha-D-ribose 1-diphosphate + nicotinate + ATP + H2O = nicotinate beta-D-ribonucleotide + ADP + phosphate + diphosphate [RHEA:36163]
  nicotinate beta-D-ribonucleotide + CO2 + diphosphate = quinolinate + 5-phospho-alpha-D-ribose 1-diphosphate + 2 H(+) [RHEA:12733]

Sub-pathway: nicotinate D-ribonucleotide from quinolinate
Step 1 of 1: nicotinate-nucleotide diphosphorylase (carboxylating) (EC 2.4.2.19). Genes: EDC37_1195 (A0A4R3K2Z0)
  nicotinate beta-D-ribonucleotide + CO2 + diphosphate = quinolinate + 5-phospho-alpha-D-ribose 1-diphosphate + 2 H(+) [RHEA:12733]

Sub-pathway: deamido-NAD(+) from nicotinate D-ribonucleotide
Step 1 of 1: nicotinate-nucleotide adenylyltransferase (EC 2.7.7.18). Genes: nadD (EDC37_109105, A0A4R3K724)
  nicotinate beta-D-ribonucleotide + ATP + H(+) = deamido-NAD(+) + diphosphate [RHEA:22860]

Sub-pathway: NAD(+) from deamido-NAD(+) (L-Gln route)
Step 1 of 1: NAD(+) synthase (glutamine-hydrolyzing) (EC 6.3.5.1). Genes: nadE (EDC37_12123, A0A4R3K2P0)
  deamido-NAD(+) + L-glutamine + ATP + H2O = L-glutamate + AMP + diphosphate + NAD(+) + H(+) [RHEA:24384]

Not placed at a step:
Other members. Genes: EDC37_1193 (A0A4R3K310)

Pathway: NAD(+) biosynthesis (cofactor biosynthesis) in Pectinatus cerevisiiphilus.
